Glutathione metabolism - Candidatus Koribacter versatilis
KEGG pathway aba00480
Organism: Candidatus Koribacter versatilis (Prokaryotes > Bacteria > Acidobacteriota > Korobacter)
Projected from a reference pathway through KEGG orthologs, so not all of it need apply to this organism.
Class: Metabolism > Metabolism of other amino acids

Reactions
* Glutathione => Glutathione disulfide. Hydrogen peroxide + 2 Glutathione <=> Glutathione disulfide + 2 H2O (R00274, EC 1.11.1.9). Catalysed by glutathione peroxidase: Acid345_1872.
* Glutathione => Cys-Gly + L-Glutamate. Glutathione + H2O <=> Cys-Gly + L-Glutamate (R00494, EC 3.4.19.13). Catalysed by gamma-glutamyltranspeptidase / glutathione hydrolase: Acid345_3078, Acid345_1464, Acid345_4599.
* Cys-Gly => Glycine + L-Cysteine. Cys-Gly + H2O <=> L-Cysteine + Glycine (R00899, EC 3.4.11.1, 3.4.13.-). Catalysed by leucyl aminopeptidase: Acid345_2102; dipeptidase D: Acid345_1504.
* Glutathione + L-Amino acid => (5-L-Glutamyl)-L-amino acid + Cys-Gly. Glutathione + L-Amino acid <=> Cys-Gly + (5-L-Glutamyl)-L-amino acid (R01262, EC 2.3.2.2). Catalysed by gamma-glutamyltranspeptidase / glutathione hydrolase: Acid345_3078, Acid345_1464, Acid345_4599.
* R-S-Glutathione => R-S-Cysteinylglycine + L-Glutamate. R-S-Glutathione + H2O <=> R-S-Cysteinylglycine + L-Glutamate (R03916, EC 2.3.2.2). Catalysed by gamma-glutamyltranspeptidase / glutathione hydrolase: Acid345_3078, Acid345_1464, Acid345_4599.
* R-S-Cysteinylglycine => S-Substituted L-cysteine + Glycine. R-S-Cysteinylglycine + H2O <=> S-Substituted L-cysteine + Glycine (R04951, EC 3.4.11.1, 3.4.13.-). Catalysed by leucyl aminopeptidase: Acid345_2102; dipeptidase D: Acid345_1504.
* NADP+ => NADPH. Isocitrate + NADP+ <=> 2-Oxoglutarate + CO2 + NADPH + H+ (R00267, EC 1.1.1.42). Catalysed by isocitrate dehydrogenase: Acid345_1950.
* NADP+ => NADPH. 6-Phospho-D-gluconate + NADP+ <=> D-Ribulose 5-phosphate + CO2 + NADPH + H+ (R01528, EC 1.1.1.44). Catalysed by 6-phosphogluconate dehydrogenase: Acid345_2811, Acid345_3709.
* NADP+ => NADPH. beta-D-Glucose 6-phosphate + NADP+ <=> D-Glucono-1,5-lactone 6-phosphate + NADPH + H+ (R02736, EC 1.1.1.363, 1.1.1.49). Catalysed by glucose-6-phosphate 1-dehydrogenase: Acid345_2812.
* Putrescine => Spermidine. S-Adenosylmethioninamine + Putrescine <=> 5'-Methylthioadenosine + Spermidine (R01920, EC 2.5.1.16). Catalysed by spermidine synthase: Acid345_0111.
* Cadaverine => Aminopropylcadaverine. S-Adenosylmethioninamine + Cadaverine <=> 5'-Methylthioadenosine + Aminopropylcadaverine (R08359, EC 2.5.1.16). Catalysed by spermidine synthase: Acid345_0111.
